Fatty acid beta-oxidation in Armadillidium nasatum

Class: Lipid metabolism. Proteins placed by automatic annotation (unreviewed entries).

Member. Genes: Cpt2 (Anas_00847, A0A5N5T898)
  4,8-dimethylnonanoyl-CoA + (R)-carnitine = O-4,8-dimethylnonanoyl-(R)-carnitine + CoA [RHEA:44860]
Member. Genes: Ech1 (Anas_01793, A0A5N5TFA6)
  (3E,5Z)-octadienoyl-CoA = (2E,4E)-octadienoyl-CoA [RHEA:45244]
  (3E,5Z,8Z,11Z,14Z)-eicosapentaenoyl-CoA = (2E,4E,8Z,11Z,14Z)-eicosapentaenoyl-CoA [RHEA:45224]
Other members. Genes: Anas_11961 (A0A5N5T6Y3)
